Acylcarnitine Dodeca-2,10-dienedioylcarnitine (SMP0124047, PW125503)

Organism: Homo sapiens
Category: Metabolite Pathway / Metabolic

Description
Dodeca-2,10-dienedioylcarnitine is an acylcarnitine. The general role of acylcarnitines is to transport acyl-groups, organic acids and fatty acids, from the cytoplasm into the mitochondria so that they can be broken down to produce energy. As part of this process, dodeca-2,10-dienedioic acid is first transported into the cell via the long-chain fatty acid transport protein 1 (FATP1). Once inside the cell it undergoes a reaction to form an acyl-CoA derivative called dodeca-2,10-dienedioyl-CoA. This reaction is facilitated by the long-chain fatty-acid CoA ligase 1 protein, which adds a CoA moiety to appropriate acyl groups. Many acyl-CoA groups will then further react with other zwitterionic compounds such as carnitine (to form acylcarnitines) and amino acids (to form acyl amides). The carnitine needed to form acylcarnitines inside the cell is transported into the cell by the organic cation/carnitine transporter 2. In forming an acylcarnitine derivative, dodeca-2,10-dienedioyl-CoA reacts with L-carnitine to form dodeca-2,10-dienedioylcarnitine. This reaction is catalyzed by carnitine O-palmitoyltransferase. This enzyme resides in the mitochondrial outer membrane. While this reaction takes place, the dodeca-2,10-dienedioylcarnitine is moved into the mitochondrial intermembrane space. Following the reaction, the newly synthesized acylcarnitine is transported into the mitochondrial matrix by a mitochondrial carnitine/acylcarnitine carrier protein found in the mitochondrial inner membrane. Once in the matrix, dodeca-2,10-dienedioylcarnitine can react with the carnitine O-palmitoyltransferase 2 enzyme found in the mitochondrial inner membrane to once again form dodeca-2,10-dienedioyl-CoA and L-carnitine. Dodeca-2,10-dienedioyl-CoA then enters into the mitochondrial beta-oxidation pathway to form aceytl-CoA. Acetyl-CoA can go on to enter the TCA cycle, or it can react with L-carnitine to form L-acetylcarnitine in a reaction catalyzed by Carnitine O-acetyltransferase. This reaction can occur in both directions, and L-acetylcarnitine and CoA can react to form acetyl-CoA and L-carnitine in certain circumstances. Finally, acetyl-CoA in the cytosol can be catalyzed by acetyl-CoA carboxylase 1 to form malonyl-CoA, which inhibits the action of carnitine O-palmitoyltransferase 1, thereby preventing dodeca-2,10-dienedioylcarnitine from forming and thereby preventing it from being transported into the mitochondria.

Proteins
Carnitine O-palmitoyltransferase 1, liver isoform (CPT1A, P50416); Long-chain fatty acid transport protein 1 (SLC27A1, Q6PCB7); Mitochondrial carnitine/acylcarnitine carrier protein (SLC25A20, O43772); Long-chain-fatty-acid--CoA ligase 1 (ACSL1, P33121); Acetyl-CoA carboxylase 1 (ACACA, Q13085); Malonyl-CoA decarboxylase, mitochondrial (MLYCD, O95822); Carnitine O-palmitoyltransferase 2, mitochondrial (CPT2, P23786); Carnitine O-acetyltransferase (CRAT, P43155); Transporter

Genes in the diagram
SLC22A5

Compounds and other labels in the diagram
Acetyl-CoA; Adenosine monophosphate; Adenosine triphosphate; Biotin; Carbon dioxide; Coenzyme A; Fatty Acids; L-Acetylcarnitine; L-Carnitine; Magnesium; Malonyl-CoA; Manganese; Pyrophosphate

Reactions among these elements
1. Malonyl-CoA => Acetyl-CoA + Carbon dioxide; enzyme: Malonyl-CoA decarboxylase, mitochondrial (MLYCD)
2. Acetyl-CoA + L-Carnitine <=> L-Acetylcarnitine + Coenzyme A; enzyme: Carnitine O-acetyltransferase (CRAT)
3. L-Acetylcarnitine + L-Carnitine => Acetyl-CoA + Coenzyme A; enzyme: Carnitine O-acetyltransferase (CRAT)
4. Acetyl-CoA => Malonyl-CoA; enzyme: Acetyl-CoA carboxylase 1 (ACACA)

References
PMID 1607358, PMID 8584017, PMID 14702039, PMID 12189492, PMID 7892212